Nitrogen metabolism - Lycorma delicatula (spotted lanternfly)
KEGG pathway lda00910
Organism: Lycorma delicatula (spotted lanternfly) (Eukaryotes > Animals > Insects > other Insecta)
Genes are placed on KEGG's reference pathway by orthology. The organism may not use every step.
Only part of this genome's gene assignments is listed here.
Class: Metabolism > Energy metabolism

The biological process of the nitrogen cycle is a complex interplay among different microorganisms catalyzing different reactions, where nitrogen is found in various oxidation states ranging from +5 in nitrate to -3 in ammonia. The core nitrogen cycle involves four reduction pathways and two oxidation pathways. Nitrogen fixation is the process of reducing atmospheric molecular nitrogen to ammonia, a biologically useful reduced form incorporated into amino acids and other vital compounds. The ability of fixing atmospheric nitrogen by the nitrogenase enzyme complex is present in restricted prokaryotes (diazotrophs). The other reduction pathways are assimilatory nitrate reduction and dissimilatory nitrate reduction both for conversion to ammonia, and denitrification. Denitrification is a respiration in which nitrate or nitrite is reduced as a terminal electron acceptor under low oxygen or anoxic conditions, producing gaseous nitrogen compounds (N2, NO and N2O) to the atmosphere. The two oxidation pathways are nitrification and anaerobic ammonium oxidation (anammox). Nitrification is the oxidation of ammonia (NH3) with oxygen into nitrite followed by the oxidation of nitrite into nitrate. The first step is performed by ammonia-oxidizing microorganisms (e.g., Nitrosomonas and Nitrosococcus) and the second step by nitrite-oxidizing microorganisms (e.g., Nitrobacter). Anammox is a biochemical process of oxidizing ammonium (NH4+) into dinitrogen gas (N2) using nitrite as an electron acceptor. It occurs in the anammoxosome, a membrane bound compartment inside the cytoplasm, of anammox bacteria (e.g., Planctomycetes).

## Reactions
* L-Glutamine => L-Glutamate. 2 L-Glutamate + NAD+ <=> L-Glutamine + 2-Oxoglutarate + NADH + H+ (R00093, EC 1.4.1.14). Catalysed by glutamate synthase (NADH): 142331019.
